# RNA processing > pre-mRNA splicing > U2-type-intron-specific major spliceosome > U1 small nuclear ribonucleoprotein particle (snRNP) > accessory protein activities > pre-mRNA-processing protein (PRP39)

Organism: Musa acuminata
Source: MapMan bin assignment (PLAZA 5.0)

Genes assigned to this bin (2):
- Ma08_g12470
- Ma09_g06610

Identifier: 16.2.1.1.5.3
Parent bin: RNA processing > pre-mRNA splicing > U2-type-intron-specific major spliceosome > U1 small nuclear ribonucleoprotein particle (snRNP) > accessory protein activities
